Pathway: Histidine metabolism - Thiomicrorhabdus sediminis
KEGG pathway thig00340
Organism: Thiomicrorhabdus sediminis (Prokaryotes > Bacteria > other Gammaproteobacteria > Thiomicrorhabdus)
Projected from a reference pathway through KEGG orthologs, so not all of it need apply to this organism.
Class: Metabolism > Amino acid metabolism

Histidine biosynthesis, PRPP => histidine (module M00026, complete in this genome):
1) 5-Phospho-alpha-D-ribose 1-diphosphate <=> 1-(5-Phospho-D-ribosyl)-ATP. 1-(5-Phospho-D-ribosyl)-ATP + Diphosphate <=> ATP + 5-Phospho-alpha-D-ribose 1-diphosphate (R01071, EC 2.4.2.17). Catalysed by ATP phosphoribosyltransferase: FE785_02715; ATP phosphoribosyltransferase regulatory subunit: FE785_06560.
2) 1-(5-Phospho-D-ribosyl)-ATP => Phosphoribosyl-AMP. 1-(5-Phospho-D-ribosyl)-ATP + H2O <=> Phosphoribosyl-AMP + Diphosphate (R04035, EC 3.6.1.31). Catalysed by phosphoribosyl-ATP pyrophosphohydrolase: FE785_00835.
3) Phosphoribosyl-AMP => 5-(5-Phospho-D-ribosylaminoformimino)-1-(5-phosphoribosyl)-imidazole-4-carboxamide. Phosphoribosyl-AMP + H2O <=> 5-(5-Phospho-D-ribosylaminoformimino)-1-(5-phosphoribosyl)-imidazole-4-carboxamide (R04037, EC 3.5.4.19). Catalysed by phosphoribosyl-AMP cyclohydrolase: hisI (FE785_01205).
4) 5-(5-Phospho-D-ribosylaminoformimino)-1-(5-phosphoribosyl)-imidazole-4-carboxamide <=> N-(5'-Phospho-D-1'-ribulosylformimino)-5-amino-1-(5''-phospho-D-ribosyl)-4-imidazolecarboxamide (R04640, EC 5.3.1.16). Catalysed by phosphoribosylformimino-5-aminoimidazole carboxamide ribotide isomerase: hisA (FE785_00845).
5) N-(5'-Phospho-D-1'-ribulosylformimino)-5-amino-1-(5''-phospho-D-ribosyl)-4-imidazolecarboxamide => D-erythro-1-(Imidazol-4-yl)glycerol 3-phosphate. N-(5'-Phospho-D-1'-ribulosylformimino)-5-amino-1-(5''-phospho-D-ribosyl)-4-imidazolecarboxamide + L-Glutamine <=> D-erythro-1-(Imidazol-4-yl)glycerol 3-phosphate + 1-(5'-Phosphoribosyl)-5-amino-4-imidazolecarboxamide + L-Glutamate (R04558, EC 4.3.2.10). Catalysed by imidazole glycerol-phosphate synthase subunit HisF: hisF (FE785_00840), hisF (FE785_07430); imidazole glycerol-phosphate synthase subunit HisH: hisH (FE785_00850), hisH (FE785_07425).
6) D-erythro-1-(Imidazol-4-yl)glycerol 3-phosphate => 3-(Imidazol-4-yl)-2-oxopropyl phosphate. D-erythro-1-(Imidazol-4-yl)glycerol 3-phosphate <=> 3-(Imidazol-4-yl)-2-oxopropyl phosphate + H2O (R03457, EC 4.2.1.19). Catalysed by imidazoleglycerol-phosphate dehydratase: hisB (FE785_00855).
7) 3-(Imidazol-4-yl)-2-oxopropyl phosphate <=> L-Histidinol phosphate. L-Histidinol phosphate + 2-Oxoglutarate <=> 3-(Imidazol-4-yl)-2-oxopropyl phosphate + L-Glutamate (R03243, EC 2.6.1.9). Catalysed by histidinol-phosphate aminotransferase: FE785_05410, FE785_08205.
8) L-Histidinol phosphate => L-Histidinol. L-Histidinol phosphate + H2O <=> L-Histidinol + Orthophosphate (R03013, EC 3.1.3.15). Catalysed by histidinol-phosphatase: FE785_04980.
9) L-Histidinol => L-Histidinal. L-Histidinol + NAD+ <=> L-Histidinal + NADH + H+ (R03012, EC 1.1.1.23). Catalysed by histidinol dehydrogenase: hisD (FE785_02720).
10) L-Histidinal => L-Histidine. L-Histidinal + H2O + NAD+ <=> L-Histidine + NADH + H+ (R01163, EC 1.1.1.23). Catalysed by histidinol dehydrogenase: hisD.

Further reactions:
* L-Glutamate + L-Cysteine => gamma-L-Glutamyl-L-cysteine. ATP + L-Glutamate + L-Cysteine <=> ADP + Orthophosphate + gamma-L-Glutamyl-L-cysteine (R00894, EC 6.3.2.2). Catalysed by glutamate---cysteine ligase: gshA (FE785_09435).

Modules complete in this genome:
* Histidine biosynthesis, PRPP => histidine (M00026)
